Gut microbiome atlas model msp_1989: alpha-Linolenic acid metabolism
Organism: unclassified Bacteroidales (metagenomic species pangenome msp_1989)
3 reactions.
The model file names no subsystems; reactions are grouped by the subsystem or pathway that their identifiers have in BiGG, VMH, KEGG or MetaCyc, so a group may be only a fragment of its pathway.

1. rxn07679, EC 4.2.1.17, 4.2.1.74
   H2O + trans-2-Enoyl-OPC8-CoA => 3-Hydroxy-OPC8-CoA  (cytosol)

2. rxn07683, EC 4.2.1.17, 4.2.1.74
   H2O + trans-2-Enoyl-OPC6-CoA => 3-Hydroxy-OPC6-CoA  (cytosol)

3. rxn07687, EC 4.2.1.17, 4.2.1.74
   H2O + trans-2-Enoyl-OPC4-CoA => 3-Hydroxy-OPC4-CoA  (cytosol)